Organism: Nakamurella antarctica. Proteins placed by automatic annotation (unreviewed entries).

Sub-pathway: NH(3) and pyruvate from L-alanine
Step 1 of 1: alanine dehydrogenase (EC 1.4.1.1). Genes: ald (EH165_05095, A0A3G8ZK27)
  L-alanine + NAD(+) + H2O = pyruvate + NH4(+) + NADH + H(+) [RHEA:18405]

Pathway: L-alanine degradation via dehydrogenase pathway (amino-acid degradation) in Nakamurella antarctica.
